A KEGG organism pathway
Organism: Telopea speciosissima (New South Wales waratah) (Eukaryotes > Plants > Eudicots > Protea family)
Projected from a reference pathway through KEGG orthologs, so not all of it need apply to this organism.

Reaction sequence 1
1) L-Tryptophan => Tryptamine. L-Tryptophan <=> Tryptamine + CO2 (R00685, EC 4.1.1.105, 4.1.1.28). Catalysed by aromatic-L-amino-acid/L-tryptophan decarboxylase: 122647191, 122651458, 122669313.
2) Tryptamine => Serotonin. Tryptamine + [Reduced NADPH---hemoprotein reductase] + Oxygen <=> Serotonin + [Oxidized NADPH---hemoprotein reductase] + H2O (R12659, EC 1.14.14.186). Catalysed by tryptamine 5-hydroxylase: 122671187.
3) Serotonin => N-Acetylserotonin. Acetyl-CoA + Serotonin <=> CoA + N-Acetylserotonin (R02911, EC 2.3.1.87). Catalysed by aralkylamine N-acetyltransferase: 122651590, 122652924.
4) N-Acetylserotonin => Melatonin. S-Adenosyl-L-methionine + N-Acetylserotonin <=> S-Adenosyl-L-homocysteine + Melatonin (R03130, EC 2.1.1.4). Catalysed by caffeic acid 3-O-methyltransferase / acetylserotonin O-methyltransferase / flavone 3'-O-methyltransferase: 122642835, 122643491, 122643587, 122643817, 122643818, 122645703, 122646398, 122648296, 122649077, 122649107, 122657823, 122657849, 122658914, 122658915, 122660412, 122660839, 122662261, 122663263, 122663693, 122664474, 122667447, 122667449, 122667450, 122667452, 122671618; acetylserotonin O-methyltransferase, plant: 122640418, 122657420, 122657421.

Further reactions
* 5-Hydroxy-L-tryptophan => Serotonin. 5-Hydroxy-L-tryptophan <=> Serotonin + CO2 (R02701, EC 4.1.1.28). Catalysed by aromatic-L-amino-acid/L-tryptophan decarboxylase: 122647191, 122651458, 122669313.
* 3-Hydroxyanthranilate => Cinnavalininate. 2 3-Hydroxyanthranilate + 4 Oxygen <=> Cinnavalininate + 2 Superoxide + 2 Hydrogen peroxide + 2 H+ (R02670, EC 1.11.1.6). Catalysed by catalase: 122657329, 122657330.
* Indole-3-acetate => 2-Oxoindole-3-acetate. Indole-3-acetate + 2-Oxoglutarate + Oxygen <=> 2-Oxoindole-3-acetate + Succinate + CO2 (R12501, EC 1.14.11.-). Catalysed by 2-oxoglutarate-dependent dioxygenase: 122660013.
* Indole-3-acetaldehyde => Indole-3-acetate. Indole-3-acetaldehyde + NAD+ + H2O <=> Indole-3-acetate + NADH + H+ (R02678, EC 1.2.1.3). Catalysed by aldehyde dehydrogenase (NAD+): 122654835, 122657354, 122660094, 122661917, 122667949, 122667950, 122671445; aldehyde dehydrogenase family 7 member A1: 122667229.
* Indolepyruvate => Indole-3-acetate. Indolepyruvate + NADPH + H+ + Oxygen <=> Indole-3-acetate + NADP+ + H2O + CO2 (R10181, EC 1.14.13.168). Catalysed by indole-3-pyruvate monooxygenase: 122649861, 122649961, 122656278, 122659534, 122659914, 122659915, 122662514, 122662580, 122667702, 122667703, 122667704, 122667705, 122668181, 122668423, 122669316, 122670746, 122672618.
* Indolepyruvate => L-Tryptophan. L-Methionine + Indolepyruvate <=> 4-Methylthio-2-oxobutanoic acid + L-Tryptophan (R12055, EC 2.6.1.-). Catalysed by aromatic aminotransferase: 122651562, 122671551.
* (Indol-3-yl)acetamide => Indole-3-acetate. (Indol-3-yl)acetamide + H2O <=> Indole-3-acetate + Ammonia (R03096, EC 3.5.1.4). Catalysed by amidase: 122657455, 122659299, 122662808, 122662809, 122663396, 122665797, 122666226, 122667578, 122667762, 122672530, 122672825, 122672827, 122672828, 122672829, 122672830, 122672831.
* Indolylmethylthiohydroximate => Indolylmethyl-desulfoglucosinolate. Indolylmethylthiohydroximate + UDP-glucose <=> Indolylmethyl-desulfoglucosinolate + UDP (R08164, EC 2.4.1.195). Catalysed by N-hydroxythioamide S-beta-glucosyltransferase: 122653737, 122663071, 122663077, 122670557.
* L-Tryptophan => Indolepyruvate. L-Tryptophan + Pyruvate <=> Indolepyruvate + L-Alanine (R10180, EC 2.6.1.99). Catalysed by L-tryptophan---pyruvate aminotransferase: 122656370, 122671631, 122672037.
* 2-Oxoadipate => Glutaryl-CoA. 2-Oxoadipate + CoA + NAD+ <=> Glutaryl-CoA + CO2 + NADH + H+ (R01933, EC 1.2.1.-). Catalysed by dihydrolipoyl dehydrogenase: 122654392, 122659909, 122667729, 122669049; 2-oxoglutarate dehydrogenase E2 component (dihydrolipoamide succinyltransferase): 122639651, 122646343.
* Crotonoyl-CoA => (S)-3-Hydroxybutanoyl-CoA. (S)-3-Hydroxybutanoyl-CoA <=> Crotonoyl-CoA + H2O (R03026, EC 4.2.1.17). Catalysed by enoyl-CoA hydratase: 122672775.
* Acetoacetyl-CoA => Acetyl-CoA. 2 Acetyl-CoA <=> CoA + Acetoacetyl-CoA (R00238, EC 2.3.1.9). Catalysed by acetyl-CoA C-acetyltransferase: 122656083, 122659854.
* 5-Hydroxykynurenine => 5-Hydroxykynurenamine. 5-Hydroxykynurenamine + CO2 <=> 5-Hydroxykynurenine (R04909, EC 4.1.1.28). Catalysed by aromatic-L-amino-acid/L-tryptophan decarboxylase: 122647191, 122651458, 122669313.
* 5-Hydroxyindoleacetaldehyde => 5-Hydroxyindoleacetate. 5-Hydroxyindoleacetaldehyde + NAD+ + H2O <=> 5-Hydroxyindoleacetate + H+ + NADH (R04903, EC 1.2.1.3). Catalysed by aldehyde dehydrogenase (NAD+): 122654835, 122657354, 122660094, 122661917, 122667949, 122667950, 122671445; aldehyde dehydrogenase family 7 member A1: 122667229.

Other genes on the map
* 122659966: O-methyltransferase 1, chloroplastic [K29202; EC 2.1.1.4]

Name of this pathway: Tryptophan metabolism - Telopea speciosissima (New South Wales waratah)
KEGG pathway tss00380
Class: Metabolism > Amino acid metabolism

Modules complete in this genome
* Melatonin biosynthesis, plants, tryptophan => serotonin => melatonin (M00936)
